Solute transport > channels > MIP family > tonoplast intrinsic protein (TIP)
Oryza sativa Japonica Group, MapMan bin assignment (MapMan store resource 541)

Identifier: 24.3.1.3
Parent bin: Solute transport > channels > MIP family

Genes assigned to this bin (10):
- LOC4324276 (probable aquaporin TIP4-3)
- LOC4336464 (probable aquaporin TIP3-2)
- LOC4324277 (probable aquaporin TIP4-2)
- LOC4348981 (probable aquaporin TIP3-1)
- LOC4324303 (probable aquaporin TIP1-2)
- LOC4340941 (probable aquaporin TIP2-2)
- LOC4331608 (probable aquaporin TIP1-1)
- LOC4338163 (probable aquaporin TIP4-1)
- LOC4330207 (probable aquaporin TIP2-1)
- TIP5;1 (probable aquaporin TIP5-1)
